Photosynthesis - antenna proteins - Chroococcidiopsis thermalis
KEGG pathway cthe00196
Organism: Chroococcidiopsis thermalis (Prokaryotes > Bacteria > Cyanobacteriota > Chroococcidiopsis)
Genes are placed on KEGG's reference pathway by orthology. The organism may not use every step.
Class: Metabolism > Energy metabolism

The chlorophyll-binding subunits of photosystems I and II are internal antenna light-harvesting proteins of oxygenic photosynthesis. The antenna proteins that exist in phycobilisomes in cyanobacteria and light-harvesting chlorophyll protein complexes in green plants act as peripheral antenna systems, enabling more efficient absorption of light energy.

Genes
  Chro_2509: allophycocyanin alpha subunit apoprotein [K02092]
  Chro_4320: allophycocyanin alpha subunit apoprotein [K02092]
  Chro_4356: allophycocyanin beta subunit apoprotein [K02093]
  Chro_4321: allophycocyanin beta subunit apoprotein [K02093]
  Chro_1033: allophycocyanin beta subunit apoprotein [K02093]
  Chro_4322: phycobilisome core linker protein [K02094]
  Chro_4357: Phycocyanin [K02095]
  Chro_0290: allophycocyanin alpha-B subunit apoprotein [K02095]
  Chro_1032: Phycocyanin [K02095]
  Chro_1034: Phycocyanin [K02095]
  Chro_1036: Phycocyanin [K02095]
  Chro_4319: phycobilisome core-membrane linker protein [K02096]
  Chro_1035: phycobilisome core-membrane linker protein [K02096]
  Chro_1766: allophycocyanin beta-18 subunit apoprotein [K02097]
  Chro_4732: allophycocyanin beta-18 subunit apoprotein [K02097]
  Chro_3407: phycocyanin, alpha subunit [K02284]
  Chro_3406: phycocyanin, beta subunit [K02285]
  Chro_3408: Phycobilisome linker polypeptide [K02286]
  Chro_3410: CpcD phycobilisome linker domain protein [K02287]
  Chro_3409: CpcD phycobilisome linker domain protein [K02287]
  Chro_3411: PBS lyase HEAT domain protein repeat-containing protein [K02288; EC 4.4.1.32]
  Chro_3412: HEAT domain containing protein [K02289; EC 4.4.1.32]
  Chro_3413: Phycobilisome linker polypeptide [K02290]
  Chro_3414: Phycobilisome linker polypeptide [K02290]
  Chro_3415: Phycobilisome linker polypeptide [K02290]
  Chro_3402: Phycocyanin [K02628]
  Chro_3401: Phycocyanin [K02629]
  Chro_3403: Phycobilisome linker polypeptide [K02630]
  Chro_3404: PBS lyase HEAT domain protein repeat-containing protein [K02631; EC 4.4.1.31]
  Chro_3405: PBS lyase HEAT domain protein repeat-containing protein [K02632; EC 4.4.1.31]
